Organism: Aquabacterium lacunae. Proteins placed by automatic annotation (unreviewed entries).

Sub-pathway: isopentenyl diphosphate from 1-deoxy-D-xylulose 5-phosphate
Step 1 of 6: 1-deoxy-D-xylulose-5-phosphate reductoisomerase (EC 1.1.1.267). Genes: dxr (EYS42_04440, A0A4Q9H4M9)
  2-C-methyl-D-erythritol 4-phosphate + NADP(+) = 1-deoxy-D-xylulose 5-phosphate + NADPH + H(+) [RHEA:13717]
Step 2 of 6: 2-C-methyl-D-erythritol 4-phosphate cytidylyltransferase (EC 2.7.7.60). Genes: ispD (EYS42_01185, A0A4Q9H258)
  2-C-methyl-D-erythritol 4-phosphate + CTP + H(+) = 4-CDP-2-C-methyl-D-erythritol + diphosphate [RHEA:13429]
Step 3 of 6: 4-(cytidine 5'-diphospho)-2-C-methyl-D-erythritol kinase (EC 2.7.1.148). Genes: ispE (EYS42_01395, A0A4Q9H628)
  4-CDP-2-C-methyl-D-erythritol + ATP = 4-CDP-2-C-methyl-D-erythritol 2-phosphate + ADP + H(+) [RHEA:18437]
Step 4 of 6: 2-C-methyl-D-erythritol 2,4-cyclodiphosphate synthase (EC 4.6.1.12). Genes: ispF (EYS42_01165, A0A4Q9H5L7)
  4-CDP-2-C-methyl-D-erythritol 2-phosphate = 2-C-methyl-D-erythritol 2,4-cyclic diphosphate + CMP [RHEA:23864]
Step 5 of 6: (E)-4-hydroxy-3-methylbut-2-enyl-diphosphate synthase (flavodoxin) (EC 1.17.7.3). Genes: ispG (EYS42_04555, A0A4Q9H118)
  (2E)-4-hydroxy-3-methylbut-2-enyl diphosphate + oxidized [flavodoxin] + H2O + 2 H(+) = 2-C-methyl-D-erythritol 2,4-cyclic diphosphate + reduced [flavodoxin] [RHEA:43604]
Step 6 of 6: 4-hydroxy-3-methylbut-2-enyl diphosphate reductase (EC 1.17.7.4). Genes: ispH (EYS42_08850, A0A4Q9H4D0)
  isopentenyl diphosphate + 2 oxidized [2Fe-2S]-[ferredoxin] + H2O = (2E)-4-hydroxy-3-methylbut-2-enyl diphosphate + 2 reduced [2Fe-2S]-[ferredoxin] + 2 H(+) [RHEA:24488]
  dimethylallyl diphosphate + 2 oxidized [2Fe-2S]-[ferredoxin] + H2O = (2E)-4-hydroxy-3-methylbut-2-enyl diphosphate + 2 reduced [2Fe-2S]-[ferredoxin] + 2 H(+) [RHEA:24825]

Pathway: isopentenyl diphosphate biosynthesis via DXP pathway (isoprenoid biosynthesis) in Aquabacterium lacunae.
